# Quorum sensing - Pseudomonas tremae
KEGG pathway ptre02024
Organism: Pseudomonas tremae (Prokaryotes > Bacteria > other Gammaproteobacteria > Pseudomonas)
Derived from the reference map by orthology, which does not show that the pathway is active here.
Only part of this genome's gene assignments is listed here.
Class: Cellular Processes > Cellular community - prokaryotes

## Interactions and regulation (reference wiring, genes placed by orthology)
- I9H09_01460 [lasR] induces expression of I9H09_01450 [trpE]/I9H09_02190 [trpE] and I9H09_01455 [trpG]/I9H09_02320 [trpG].
- I9H09_12770 [toxJ] induces expression of ribA, ribD and I9H09_13160 [oprM].

## Genes
- ribA (I9H09_03755): GTP cyclohydrolase II [K01497; EC 3.5.4.25]
- I9H09_07820: 3-deoxy-7-phosphoheptulonate synthase [K01626; EC 2.5.1.54]
- I9H09_12035: 3-deoxy-7-phosphoheptulonate synthase [K01626; EC 2.5.1.54]
- I9H09_15280: 3-deoxy-7-phosphoheptulonate synthase [K01626; EC 2.5.1.54]
- I9H09_01450: anthranilate synthase component I [K01657; EC 4.1.3.27]
- I9H09_02190: anthranilate synthase component I [K01657; EC 4.1.3.27]
- I9H09_01455: anthranilate synthase component II [K01658; EC 4.1.3.27]
- I9H09_02320: anthranilate synthase component II [K01658; EC 4.1.3.27]
- I9H09_17805: long-chain fatty acid--CoA ligase [K01897; EC 6.2.1.3]
- I9H09_14315: ABC transporter ATP-binding protein [K02031]
- I9H09_11905: ABC transporter substrate-binding protein [K02035]
- I9H09_16830: ABC transporter ATP-binding protein [K02052]
- I9H09_22940: ABC transporter ATP-binding protein [K02052]
- I9H09_14050: ABC transporter permease [K02053]
- secA (I9H09_19250): preprotein translocase subunit SecA [K03070; EC 7.4.2.8]
- secB (I9H09_24125): preprotein translocase subunit SecB [K03071]
- secE (I9H09_03215): preprotein translocase subunit SecE [K03073]
- secG (I9H09_19705): preprotein translocase subunit SecG [K03075]
- secY (I9H09_03380): preprotein translocase subunit SecY [K03076]
- ffh (I9H09_06295): signal recognition particle subunit SRP54 [K03106; EC 3.6.5.4]
- ftsY (I9H09_23215): fused signal recognition particle receptor [K03110]
- yajC (I9H09_05910): preprotein translocase subunit YajC [K03210]
- yidC (I9H09_25430): YidC/Oxa1 family membrane protein insertase [K03217]
- hfq (I9H09_21360): host factor-I protein [K03666]
- trbL (I9H09_06115): type IV secretion system protein TrbL [K07344]
- I9H09_01630: CRP/FNR family transcriptional regulator, cyclic AMP receptor protein [K10914]
- crp (I9H09_02340): cAMP-activated global transcriptional regulator CRP [K10914]
- ribD (I9H09_03725): diaminohydroxyphosphoribosylaminopyrimidine deaminase / 5-amino-6-(5-phosphoribosylamino)uracil reductase [K11752; EC 3.5.4.26, 1.1.1.193]
- I9H09_13160: efflux transporter outer membrane subunit [K18139]
- I9H09_01460: LuxR family transcriptional regulator, quorum-sensing system regulator LasR [K18304]
- trbJ (I9H09_06125): type IV secretion system protein TrbJ [K20266]
- I9H09_12770: LuxR family transcriptional regulator, activator of tox operons [K20330]
